remethylation pathway of homocysteine metabolism - cobalamin dependent
Pan paniscus, Rat Genome Database Pathway Ontology annotations

The predominant route of homocysteine remethylation to methionine that requires the 5-methyl tetrahydrofolate 1 carbon donor and as such, engages folate metabolism.

Identifier: PW:0000399
Parent terms: part of homocysteine metabolic pathway
Evidence codes: ISO sequence orthology

Genes annotated directly (3):
- MTHFR (methylenetetrahydrofolate reductase): ISO PMID:20814827
- MTR (5-methyltetrahydrofolate-homocysteine methyltransferase): ISO PMID:15845641; ISO PMID:20814827
- MTRR (5-methyltetrahydrofolate-homocysteine methyltransferase reductase): ISO PMID:15979034
